Organism: Sorghum bicolor
Source: SorghumCyc 1.0.1 (computationally predicted pathway/genome database)

Reactions in order:
1. 18:1-18:1-PC => 18:2-18:1-PC (EC 1.14.99.-)
   no enzyme is linked to this step in the database
2. 18:2-18:1-PC => 18:3-18:1-PC (EC 1.14.99.-)
   no enzyme is linked to this step in the database
3. 18:3-18:1-PC => 18:3-18:2-PC (EC 1.14.99.-)
   no enzyme is linked to this step in the database
4. 18:1-18:1-PC => 18:1-18:2-PC (EC 1.14.99.-)
   no enzyme is linked to this step in the database
5. 18:1-18:2-PC => 18:2-18:2-PC (EC 1.14.99.-)
   no enzyme is linked to this step in the database
6. 18:2-18:2-PC => 18:3-18:2-PC (EC 1.14.99.-)
   no enzyme is linked to this step in the database
7. 18:3-18:2-PC => 18:3-18:3-PC (EC 1.14.99.-)
   no enzyme is linked to this step in the database
   follows step 3
8. 18:1-18:2-PC => 18:1-18:3-PC (EC 1.14.99.-)
   no enzyme is linked to this step in the database
   follows step 4
9. 18:1-18:3-PC => 18:2-18:3-PC (EC 1.14.99.-)
   no enzyme is linked to this step in the database
10. 18:2-18:1-PC => 18:2-18:2-PC (EC 1.14.99.-)
   no enzyme is linked to this step in the database
   follows step 1
11. 18:2-18:2-PC => 18:2-18:3-PC (EC 1.14.99.-)
   no enzyme is linked to this step in the database
   follows step 5
12. 18:2-18:3-PC => 18:3-18:3-PC (EC 1.14.99.-)
   no enzyme is linked to this step in the database
   follows step 9
13. 18:1-16:0-PG => 18:2-16:0-PG (EC 1.14.99.-)
   enzyme: omega-6 fatty acid desaturase, encoded by Sb08g000460.1 (SB08G000460.1), Sb08g000430.1 (SB08G000430.1), Sb07g021640.1 (SB07G021640.1), Sb06g031310.1 (SB06G031310.1), Sb06g004770.1 (SB06G004770.1), Sb05g000400.1 (SB05G000400.1), Sb05g000390.1 (SB05G000390.1), Sb04g029920.2 (SB04G029920.2), Sb04g029920.1 (SB04G029920.1), Sb04g029900.1 (SB04G029900.1), Sb04g028530.1 (SB04G028530.1), Sb02g043980.1 (SB02G043980.1), Sb02g003840.1 (SB02G003840.1), Sb01g042150.1 (SB01G042150.1), Sb01g038500.1 (SB01G038500.1), Sb01g010140.1 (SB01G010140.1)
14. 18:2-16:0-PG => 18:3-16:0-PG (EC 1.14.99.-)
   enzyme: omega-3 fatty acid desaturase, encoded by Sb08g000460.1 (SB08G000460.1), Sb08g000430.1 (SB08G000430.1), Sb06g031310.1 (SB06G031310.1), Sb05g000400.1 (SB05G000400.1), Sb05g000390.1 (SB05G000390.1), Sb04g029920.2 (SB04G029920.2), Sb04g029920.1 (SB04G029920.1), Sb04g029900.1 (SB04G029900.1), Sb02g043980.1 (SB02G043980.1), Sb02g003840.1 (SB02G003840.1), Sb01g038500.1 (SB01G038500.1), Sb01g010140.1 (SB01G010140.1)
15. 18:3-16:0-PG => 18:3-t16:1-PG (EC 1.14.99.-)
   no enzyme is linked to this step in the database
16. 18:1-16:0-PG => 18:1-t16:1-PG (EC 1.14.99.-)
   no enzyme is linked to this step in the database
17. 18:1-t16:1-PG => 18:2-t16:1-PG (EC 1.14.99.-)
   enzyme: omega-6 fatty acid desaturase, encoded by Sb08g000460.1 (SB08G000460.1), Sb08g000430.1 (SB08G000430.1), Sb07g021640.1 (SB07G021640.1), Sb06g031310.1 (SB06G031310.1), Sb06g004770.1 (SB06G004770.1), Sb05g000400.1 (SB05G000400.1), Sb05g000390.1 (SB05G000390.1), Sb04g029920.2 (SB04G029920.2), Sb04g029920.1 (SB04G029920.1), Sb04g029900.1 (SB04G029900.1), Sb04g028530.1 (SB04G028530.1), Sb02g043980.1 (SB02G043980.1), Sb02g003840.1 (SB02G003840.1), Sb01g042150.1 (SB01G042150.1), Sb01g038500.1 (SB01G038500.1), Sb01g010140.1 (SB01G010140.1)
18. 18:2-16:0-PG => 18:2-t16:1-PG (EC 1.14.99.-)
   no enzyme is linked to this step in the database
   follows step 13
19. 18:2-t16:1-PG => 18:3-t16:1-PG (EC 1.14.99.-)
   enzyme: omega-3 fatty acid desaturase, encoded by Sb08g000460.1 (SB08G000460.1), Sb08g000430.1 (SB08G000430.1), Sb06g031310.1 (SB06G031310.1), Sb05g000400.1 (SB05G000400.1), Sb05g000390.1 (SB05G000390.1), Sb04g029920.2 (SB04G029920.2), Sb04g029920.1 (SB04G029920.1), Sb04g029900.1 (SB04G029900.1), Sb02g043980.1 (SB02G043980.1), Sb02g003840.1 (SB02G003840.1), Sb01g038500.1 (SB01G038500.1), Sb01g010140.1 (SB01G010140.1)
   follows step 17
20. 16:0-18:1-PC => 16:0-18:2-PC (EC 1.14.99.-)
   no enzyme is linked to this step in the database
21. 16:0-18:2-PC => 16:0-18:3-PC (EC 1.14.19.25)
   no enzyme is linked to this step in the database

Genes (16): Sb08g000460.1, Sb08g000430.1, Sb07g021640.1, Sb06g031310.1, Sb06g004770.1, Sb05g000400.1, Sb05g000390.1, Sb04g029920.2, Sb04g029920.1, Sb04g029900.1, Sb04g028530.1, Sb02g043980.1, Sb02g003840.1, Sb01g042150.1, Sb01g038500.1, Sb01g010140.1

This is the pathway phospholipid desaturation

Identifier: PWY-762
Synonyms: fatty acid desaturation; polyunsaturated phospholipid biosynthesis
Pathway class: Phospholipid Biosynthesis
Linked pathways: 16:0-18:1-PC -> phospholipid biosynthesis II; 18:1-18:1-PC -> phospholipid biosynthesis II; 18:1-16:0-PG -> phospholipid biosynthesis II
Expected taxonomic range: Embryophyta
Evidence: computational
